Glycine biosynthesis in Boseongicola aestuarii

Class: Amino-acid biosynthesis. Proteins placed by automatic annotation (unreviewed entries).

Sub-pathway: glycine from L-serine
Step 1 of 1: glycine hydroxymethyltransferase (EC 2.1.2.1). Genes: glyA1 (BOA8489_00857, A0A238IW80)
  (6R)-5,10-methylene-5,6,7,8-tetrahydrofolate + glycine + H2O = (6S)-5,6,7,8-tetrahydrofolate + L-serine [RHEA:15481]
